A KEGG organism pathway
Organism: Candidatus Planktophila vernalis (Prokaryotes > Bacteria > Actinomycetota > Planktophila)
Projected from a reference pathway through KEGG orthologs, so not all of it need apply to this organism.

Reactions:
* L-Tryptophan => L-Formylkynurenine. L-Tryptophan + Oxygen <=> L-Formylkynurenine (R00678, EC 1.13.11.11, 1.13.11.52). Catalysed by tryptophan 2,3-dioxygenase: A7sIIA15_00195; indoleamine 2,3-dioxygenase: A7sIIA15_02365.
* 3-Hydroxy-L-kynurenine => 3-Hydroxyanthranilate. 3-Hydroxy-L-kynurenine + H2O <=> 3-Hydroxyanthranilate + L-Alanine (R02668, EC 3.7.1.3). Catalysed by kynureninase: A7sIIA15_00200.
* 3-Hydroxyanthranilate => Cinnavalininate. 2 3-Hydroxyanthranilate + 4 Oxygen <=> Cinnavalininate + 2 Superoxide + 2 Hydrogen peroxide + 2 H+ (R02670, EC 1.11.1.21). Catalysed by catalase-peroxidase: A7sIIA15_02180.
* Indole-3-acetaldehyde => Indole-3-acetate. Indole-3-acetaldehyde + NAD+ + H2O <=> Indole-3-acetate + NADH + H+ (R02678, EC 1.2.1.3). Catalysed by aldehyde dehydrogenase (NAD+): A7sIIA15_05740.
* L-Formylkynurenine => Formylanthranilate. L-Formylkynurenine + H2O <=> Formylanthranilate + L-Alanine (R03936, EC 3.7.1.3). Catalysed by kynureninase: A7sIIA15_00200.
* L-Kynurenine => Anthranilate. L-Kynurenine + H2O <=> Anthranilate + L-Alanine (R00987, EC 3.7.1.3). Catalysed by kynureninase: A7sIIA15_00200.
* 2-Oxoadipate => Glutaryl-CoA. 2-Oxoadipate + CoA + NAD+ <=> Glutaryl-CoA + CO2 + NADH + H+ (R01933, EC 1.2.1.-). Catalysed by dihydrolipoyl dehydrogenase: A7sIIA15_03100.
* 5-Hydroxy-L-tryptophan => 5-Hydroxy-N-formylkynurenine. 5-Hydroxy-L-tryptophan + Oxygen <=> 5-Hydroxy-N-formylkynurenine (R02702, EC 1.13.11.52). Catalysed by indoleamine 2,3-dioxygenase: A7sIIA15_02365.
* 5-Hydroxyindoleacetaldehyde => 5-Hydroxyindoleacetate. 5-Hydroxyindoleacetaldehyde + NAD+ + H2O <=> 5-Hydroxyindoleacetate + H+ + NADH (R04903, EC 1.2.1.3). Catalysed by aldehyde dehydrogenase (NAD+): A7sIIA15_05740.
* Serotonin => Formyl-5-hydroxykynurenamine. Serotonin + Oxygen <=> Formyl-5-hydroxykynurenamine (R02909, EC 1.13.11.52). Catalysed by indoleamine 2,3-dioxygenase: A7sIIA15_02365.
* Melatonin => Formyl-N-acetyl-5-methoxykynurenamine. Melatonin + Oxygen <=> Formyl-N-acetyl-5-methoxykynurenamine (R03628, EC 1.13.11.52). Catalysed by indoleamine 2,3-dioxygenase: A7sIIA15_02365.

The pathway described above: Tryptophan metabolism - Candidatus Planktophila vernalis
KEGG pathway pvn00380
Class: Metabolism > Amino acid metabolism
